# Lipid metabolism > glycerolipid biosynthesis > phosphatidylethanolamine > mitochondrial phosphatidylserine decarboxylation pathway > membrane juxtaposition-dependent route > MICOS complex > component DGS1

Organism: Secale cereale
Source: MapMan bin assignment (PLAZA 5.0)

Genes assigned to this bin (2):
- GWHGASIY002390
- GWHGASIY002388

Identifier: 5.2.4.3.2.1.3
Parent bin: Lipid metabolism > glycerolipid biosynthesis > phosphatidylethanolamine > mitochondrial phosphatidylserine decarboxylation pathway > membrane juxtaposition-dependent route > MICOS complex
